Endocytosis - Rhizobium indigoferae
KEGG pathway rif04144
Organism: Rhizobium indigoferae (Prokaryotes > Bacteria > Alphaproteobacteria > Rhizobium)
The steps and any description are KEGG's general ones. This genome's genes are matched to them by orthology.
Only part of this genome's gene assignments is listed here.
Class: Cellular Processes > Transport and catabolism

[Genes]
  U5G49_005818: phospholipase D-like domain-containing protein [K01115; EC 3.1.4.4]
